L-isoleucine biosynthesis in Lysobacter spongiicola DSM 21749

Class: Amino-acid biosynthesis. Proteins placed by automatic annotation (unreviewed entries).

Sub-pathway: L-isoleucine from 2-oxobutanoate
Step 4 of 4: branched-chain-amino-acid transaminase (EC 2.6.1.42). Genes: ilvE (SAMN02745674_02141, A0A1T4RER2)
  L-isoleucine + 2-oxoglutarate = (S)-3-methyl-2-oxopentanoate + L-glutamate [RHEA:24801]
  L-valine + 2-oxoglutarate = 3-methyl-2-oxobutanoate + L-glutamate [RHEA:24813]
  L-leucine + 2-oxoglutarate = 4-methyl-2-oxopentanoate + L-glutamate [RHEA:18321]
